UMP biosynthesis via de novo pathway in Streptomyces gardneri

Class: Pyrimidine metabolism. Proteins placed by automatic annotation (unreviewed entries).

Sub-pathway: (S)-dihydroorotate from bicarbonate
Step 1 of 3: carbamoyl-phosphate synthase (glutamine-hydrolyzing) (EC 6.3.5.5); glutaminase (EC 3.5.1.2). Genes: carA (SGA01_79770, A0A4Y3RXT8)
  hydrogencarbonate + L-glutamine + 2 ATP + H2O = carbamoyl phosphate + L-glutamate + 2 ADP + phosphate + 2 H(+) [RHEA:18633]
  L-glutamine + H2O = L-glutamate + NH4(+) [RHEA:15889]
Step 1 of 3: carbamoyl-phosphate synthase (glutamine-hydrolyzing) (EC 6.3.5.5); carbamoyl-phosphate synthase (ammonia) (EC 6.3.4.16). Genes: carB (SGA01_79760, A0A4Y3RWR2)
  hydrogencarbonate + L-glutamine + 2 ATP + H2O = carbamoyl phosphate + L-glutamate + 2 ADP + phosphate + 2 H(+) [RHEA:18633]
  hydrogencarbonate + NH4(+) + 2 ATP = carbamoyl phosphate + 2 ADP + phosphate + 2 H(+) [RHEA:18029]
Step 2 of 3: aspartate carbamoyltransferase (EC 2.1.3.2). Genes: pyrB (SGA01_79800, A0A4Y3RYG8)
  carbamoyl phosphate + L-aspartate = N-carbamoyl-L-aspartate + phosphate + H(+) [RHEA:20013]
Step 3 of 3: dihydroorotase (EC 3.5.2.3). Genes: pyrC (SGA01_79790, A0A4Y3RYC0)
  (S)-dihydroorotate + H2O = N-carbamoyl-L-aspartate + H(+) [RHEA:24296]

Sub-pathway: orotate from (S)-dihydroorotate (quinone route)
Step 1 of 1: dihydroorotate dehydrogenase (quinone) (EC 1.3.5.2). Genes: pyrD (SGA01_79750, A0A4Y3S2B8)
  (S)-dihydroorotate + a quinone = orotate + a quinol [RHEA:30187]

Sub-pathway: UMP from orotate
Step 1 of 2: orotate phosphoribosyltransferase (EC 2.4.2.10). Genes: pyrE (SGA01_74170, A0A4Y3RW89)
  orotidine 5'-phosphate + diphosphate = orotate + 5-phospho-alpha-D-ribose 1-diphosphate [RHEA:10380]
Step 2 of 2: orotidine-5'-phosphate decarboxylase (EC 4.1.1.23). Genes: pyrF_1 (SGA01_04550, A0A4Y3RGE0), pyrF_2 (SGA01_79740, A0A4Y3RYJ6)
  orotidine 5'-phosphate + H(+) = UMP + CO2 [RHEA:11596]
